Organism: Homo sapiens
Evidence: text mining, prediction, high-throughput screens or automatic expansion of pathway diagrams; not curated as such by hand

Text-mined or predicted regulation:
1. MAPK8 (Mitogen-activated protein kinase 8) acts on [this gene product] [RLIMS-P; PMID 22354990]
2. CRX (Cone-rod homeobox protein) induces transcription of [this gene product] [ExTRI; PMID 15001570, 21865162, 24382353]
3. NR2E3 (Photoreceptor-specific nuclear receptor) induces transcription of [this gene product] [ExTRI, GEREDB; PMID 15190009, 21813656]
4. OTX2 (Homeobox protein OTX2) induces transcription of [this gene product] [ExTRI; PMID 21865162, 24382353]
5. RORB (Nuclear receptor ROR-beta) induces transcription of [this gene product] [ExTRI; PMID 21673114, 21865162]
6. FOS (Protein c-Fos) regulates transcription of [this gene product] [PAZAR, DoRothEA confidence D; PMID 20139302]
7. JUN (Transcription factor Jun) represses transcription of [this gene product] [GEREDB; PMID 17189700]
8. NR1D1 (Nuclear receptor subfamily 1 group D member 1) induces transcription of [this gene product] [GEREDB; PMID 15190009]
9. NR2F1 (COUP transcription factor 1) represses transcription of [this gene product] [GEREDB; PMID 19766631]
10. [this gene product] ([this gene product]) induces transcription of [this gene product] [ExTRI; PMID 21865162]
11. Transcription factors without a cited paper, each regulates transcription of [this gene product]: ARID2, CEBPZ, E2F1, IRF3, IRF9, KLF5, NEUROD1, NFYB, RFX5, ZEB1, ZHX2 [ReMap, DoRothEA confidence D]; CEBPA, CTCF, EGR1, ETS1, FOXA1, HNF4A, STAT1, TFAP2C, VDR [PAZAR, DoRothEA confidence D]; GATA3 [JASPAR, PAZAR, DoRothEA confidence C]; MITF [HOCOMOCO, PAZAR, DoRothEA confidence C]; NFYA, USF2 [HOCOMOCO, JASPAR, ReMap, DoRothEA confidence C]; SP2, SREBF1 [ARACNe-GTEx, ReMap, DoRothEA confidence C]
12. Phosphorylation at Ser50 by MAPK8 [RLIMS-P; PMID 22354990]

Target: NRL
Identifier: P54845
Protein name: Neural retina-specific leucine zipper protein